Organism: Clostridium botulinum A ATCC 3502, genome GCF_000063585.1 (Clostridia); 17 of 24 orthologous groups of one pathway present.

- CysG, Uroporphyrinogen-III C-methyltransferase (COG0007; EC 2.1.1.107): CBO_RS04735 (WP_011948608.1, 486 aa)
  uroporphyrinogen III + 2 S-adenosyl-L-methionine = precorrin-2 + 2 S-adenosyl-L-homocysteine + H(+)
- CobF, Precorrin-2 methylase (COG2243; EC 2.1.1.130): CBO_RS04870 (WP_011948630.1, 238 aa)
  precorrin-2 + S-adenosyl-L-methionine = precorrin-3A + S-adenosyl-L-homocysteine + H(+)
- CobJ, Precorrin-3B methylase (COG1010; EC 2.1.1.131): CBO_RS04885 (WP_011948633.1, 243 aa)
  precorrin-3B + S-adenosyl-L-methionine = precorrin-4 + S-adenosyl-L-homocysteine + 3 H(+)
- CobM, Precorrin-4 methylase (COG2875; EC 2.1.1.133;EC 2.1.1.271): CBO_RS04875 (WP_011948631.1, 254 aa)
  precorrin-4 + S-adenosyl-L-methionine = precorrin-5 + S-adenosyl-L-homocysteine; Co-precorrin-4 + S-adenosyl-L-methionine = Co-precorrin-5A + S-adenosyl-L-homocysteine + H(+)
- CobK, Precorrin-6x reductase (COG2099; EC 1.3.1.54): CBO_RS04890 (WP_011948634.1, 255 aa)
  precorrin-6B + NADP(+) = precorrin-6A + NADPH + 2 H(+)
- CobL, Precorrin-6B methylase 1 (COG2241; EC 2.1.1.132): CBO_RS04815 (WP_003393631.1, 216 aa)
  precorrin-6B + 2 S-adenosyl-L-methionine = precorrin-8X + 2 S-adenosyl-L-homocysteine + CO2 + 3 H(+)
- CobL, Precorrin-6B methylase 2 (COG2242; EC 2.1.1.132): CBO_RS04825 (WP_011948622.1, 191 aa)
  precorrin-6B + 2 S-adenosyl-L-methionine = precorrin-8X + 2 S-adenosyl-L-homocysteine + CO2 + 3 H(+)
- CobH, Precorrin-8X methylmutase CbiC/CobH (COG2082; EC 5.4.99.61): CBO_RS04755 (WP_011948611.1, 208 aa)
  precorrin-8X + 3 H(+) = hydrogenobyrinate
- CobB, Cobyrinic acid a,c-diamide synthase (COG1797; EC 6.3.5.9;EC6.3.5.11): CBO_RS04750 (WP_011948610.1, 440 aa)
  hydrogenobyrinate + 2 L-glutamine + 2 ATP + 2 H2O = hydrogenobyrinate a,c-diamide + 2 L-glutamate + 2 ADP + 2 phosphate + 2 H(+); cob(II)yrinate + 2 L-glutamine + 2 ATP + 2 H2O = cob(II)yrinate a,c diamide + 2 L-glutamate + 2 ADP + 2 phosphate + 2 H(+)
- BtuR, ATP:corrinoid adenosyltransferase (COG2109; EC 2.5.1.17): CBO_RS04910 (WP_011948638.1, 173 aa)
  (1) 2 cob(II)alamin + reduced [electron-transfer flavoprotein] + 2 ATP = 2 adenosylcob(III)alamin + 2 triphosphate + oxidized [electron-transfer flavoprotein] + 3 H(+). (2) 2 cob(II)yrinate a,c diamide + reduced [electron-transfer flavoprotein] + 2 ATP = 2 adenosylcob(III)yrinate a,c-diamide + 2 triphosphate + oxidized [electron-transfer flavoprotein] + 3 H(+)
- CobQ, Cobyric acid synthase (COG1492; EC 6.3.5.10): CBO_RS04695 (WP_011948601.1, 493 aa)
  adenosylcob(III)yrinate a,c-diamide + 4 L-glutamine + 4 ATP + 4 H2O = adenosylcob(III)yrate + 4 L-glutamate + 4 ADP + 4 phosphate + 4 H(+)
- CbiB, Cobalamin biosynthesis protein CobD/CbiB (COG1270; EC 6.3.1.10): CBO_RS04700 (WP_011948602.1, 320 aa)
  (1) (R)-1-aminopropan-2-yl phosphate + adenosylcob(III)yrate + ATP = adenosylcob(III)inamide phosphate + ADP + phosphate + H(+). (2) (R)-1-aminopropan-2-ol + adenosylcob(III)yrate + ATP = adenosylcob(III)inamide + ADP + phosphate + H(+)
- CobU, Adenosyl cobinamide kinase/adenosyl cobinamide phosphate guanylyltransferase (COG2087; EC 2.7.7.62;EC 2.7.1.156): CBO_RS04685 (WP_011948598.1, 185 aa)
  adenosylcob(III)inamide phosphate + GTP + H(+) = adenosylcob(III)inamide-GDP + diphosphate; (1) adenosylcob(III)inamide + GTP = adenosylcob(III)inamide phosphate + GDP + H(+). (2) adenosylcob(III)inamide + ATP = adenosylcob(III)inamide phosphate + ADP + H(+)
- CobS, Cobalamin synthase CobS (adenosylcobinamide-GDP ribazoletransferase) (COG0368; EC 2.7.8.26): CBO_RS04220 (WP_011948521.1, 248 aa)
  (1) alpha-ribazole + adenosylcob(III)inamide-GDP = adenosylcob(III)alamin + GMP + H(+). (2) alpha-ribazole 5'-phosphate + adenosylcob(III)inamide-GDP = adenosylcob(III)alamin 5'-phosphate + GMP + H(+)
- CbiK, Cobalamin biosynthesis protein CbiK, Co2+ chelatase (COG4822; EC 4.99.1.3): CBO_RS04900 (WP_011948636.1, 260 aa)
  (1) Co-sirohydrochlorin + 2 H(+) = sirohydrochlorin + Co(2+). (2) Co-precorrin-2 + 3 H(+) = precorrin-2 + Co(2+)
- CbiG, Cobalt-precorrin 5A hydrolase (COG2073; EC 3.7.1.12): CBO_RS04880 (WP_257257573.1, 358 aa)
  Co-precorrin-5A + H2O = Co-precorrin-5B + acetaldehyde + H(+)
- CbiD, Cobalt-precorrin-5B methyltransferase (COG1903; EC 2.1.1.195): CBO_RS04810 (WP_011948621.1, 359 aa)
  Co-precorrin-5B + S-adenosyl-L-methionine = Co-precorrin-6A + S-adenosyl-L-homocysteine
Not found in this genome: CobN (COG1429), CobT2 (COG4547), PduO (COG2096), CobY (COG2266), SirB (COG2138), CobT (COG2038), CbiZ (COG1865)

Pathway or system: Cobalamine/B12 biosynthesis.
